Organism: Hypholoma sublateritium FD-334 SS-4. Proteins placed by automatic annotation (unreviewed entries).

Sub-pathway: malonyl-CoA from acetyl-CoA
Step 1 of 1: biotin carboxylase (EC 6.3.4.14); acetyl-CoA carboxylase (EC 6.4.1.2). Genes: HYPSUDRAFT_129635 (A0A0D2MW86)
  N(6)-biotinyl-L-lysyl-[protein] + hydrogencarbonate + ATP = N(6)-carboxybiotinyl-L-lysyl-[protein] + ADP + phosphate + H(+) [RHEA:13501]
  hydrogencarbonate + acetyl-CoA + ATP = malonyl-CoA + ADP + phosphate + H(+) [RHEA:11308]

Pathway: malonyl-CoA biosynthesis (lipid metabolism) in Hypholoma sublateritium FD-334 SS-4.
